Propanoate degradation in Sphingobacterium zhuxiongii

Class: Organic acid metabolism. Proteins placed by automatic annotation (unreviewed entries).

Member: methylisocitrate lyase (EC 4.1.3.30). Genes: prpB (GFH32_08105, A0A5Q0QBP1)
  (2S,3R)-3-hydroxybutane-1,2,3-tricarboxylate = pyruvate + succinate [RHEA:16809]
